Organism: Arabidopsis lyrata
Source: PlantRegMap (part 2 of 2)
Method: promoter scan with the factor's binding motif, no further support

Genes with the motif in their promoter, continued:
483695, 475328, 476818, 492740, 936480, 482714, 314363, 353547, 944508, 937918, 488592, 945448, 329316, 485550, 490643, 896008, 927987, 354749, 936738, 474078, 940838, 932338, 926433, 483146, 340534,
486542, 320017, 328104, 479149, 471399, 483242, 487575, 938899, 478834, 491332, 937275, 925354, 938922, 902116, 943991, 925711, 480346, 952683, 925084, 947412, 944044, 916775, 921142, 949048, 942775,
926491, 931560, 923620, 479291, 947912, 487401, 476691, 947595, 317420, 492921, 358290, 479715, 315485, 923788, 910034, 483241, 481114, 473872, 921735, 897889, 943314, 940175, 474164, 320374, 935697,
933676, 357510, 489952, 912129, 917268, 931790, 920634, 472946, 892531, 478986, 911060, 471072, 353664, 472441, 919353, 890578, 357183, 478324, 931362, 482846, 314716, 481467, 485852, 494249, 472436,
478388, 471269, 346366, 945111, 484620, 332998, 492542, 942312, 939636, 355993, 930774, 899070, 351866, 326529, 887298, 496493, 340491, 472815, 939857, 477409, 930112, 493105, 937041, 486137, 943337,
476111, 949615, 921304, 929612, 906135, 904239, 477117, 471407, 476910, 487443, 472752, 916667, 478076, 483908, 484722, 920616, 330612, 481450, 905266, 493920, 481629, 475549, 359210, 471916, 339683,
947097, 471656, 931966, 486889, 490295, 491959, 905049, 917064, 350216, 945815, 342719, 488382, 485870, 488611, 313754, 912175, 937452, 922219, 494397, 484204, 318152, 347017, 919623, 909252, 489370,
937443, 941568, 348080, 486994, 331394, 929222, 479869, 473821, 478205, 910961, 947981, 471743, 311263, 939701, 476393, 311362, 353917, 332760, 476043, 926235, 947208, 930817, 471522, 902576, 481917,
495140, 923651, 949064, 492411, 358097, 473383, 486921, 345659, 916924, 331341, 474313, 949406, 488832, 942227, 489841, 496962, 475593, 482874, 481178, 913174, 489762, 488468, 487944, 911261, 914558,
486651, 313079, 338960, 927599, 939070, 908056, 472249, 944179, 932265, 934878, 895001, 479304, 899726, 488339, 477457, 351455, 339730, 887837, 910703, 931965, 921873, 342751, 948744, 951975, 932754,
494274, 906165, 901663, 907670, 944994, 935131, 493311, 938528, 943146, 950453, 488797, 933837, 891002, 486820, 923908, 945247, 951775, 495725, 478998, 934879, 471244, 471915, 948042, 482115, 471307,
940460, 928450, 924010, 478007, 913761, 477487, 474818, 928670, 487617, 352465, 943036, 483595, 928609, 476259, 332092, 476586, 346647, 477824, 492113, 494802, 477018, 893755, 923183, 476789, 892457,
919860, 926119, 930453, 476999, 492235, 919226, 930327, 493662, 893553, 931421, 922142, 493056, 486142, 925309, 486011, 940327, 482238, 353556, 497410, 335174, 919020, 919691, 936189, 892758, 890303,
338326, 345628, 482541, 359639, 941293, 889546, 935521, 920884, 472902, 943229, 943380, 946787, 940999, 478733, 923084, 935788, 481716, 939159, 949587, 476783, 475009, 481779, 491547, 326933, 331168,
940699, 472100, 492639, 915639, 483214, 905145, 488202, 888090, 928456, 349548, 924612, 900177, 479738, 915047, 359535, 472042, 345344, 478735, 932896, 358451, 480492, 912583, 480039, 489859, 329150,
935843, 912055, 474784, 485103, 905201, 477656, 484144, 937418, 488154, 482373, 481426, 316005, 946395, 921808, 480715, 491053, 477161, 332244, 925928, 908471, 353194, 926122, 896853, 946319, 313074,
938069, 891050, 928561, 476373, 491636, 949330, 473482, 485314, 918788, 490122, 356912, 931022, 925189, 891121, 926720, 485129, 487250, 496483, 937842, 486333, 915136, 484101, 904517, 901298, 937932,
481444, 478823, 892227, 351278, 489157, 928921, 928727, 952060, 313033, 479107, 935500, 482552, 915751, 916095, 317721, 472779, 484337, 493732, 496943, 929060, 323737, 487715, 477260, 893752, 496546,
939998, 482430, 924105, 477663, 891804, 907546, 948624, 914860, 337380, 484573, 905913, 906179, 321345, 489289, 936884, 920694, 928711, 931499, 491825, 891841, 478740, 947013, 327754, 903543, 936263,
935645, 472884, 493633, 496603, 493065, 482764, 936303, 494501, 492340, 908303, 903431, 359646, 477600, 484658, 477591, 897462, 486713, 489576, 471582, 481495, 480576, 921751, 907160, 913301, 471071,
936453, 951917, 490381, 485559, 948808, 950935, 891079, 489503, 919192, 471515, 323669, 336905, 932706, 937942, 471276, 936785, 929911, 919812, 951605, 325494, 924889, 945574, 495514, 317726, 487444,
481698, 479587, 480858, 496142, 473397, 892891, 345758, 476167, 951496, 482819, 944141, 943589, 476129, 495293, 486742, 485224, 918780, 494402, 922161, 942435, 910664, 488869, 357572, 492150, 947831,
486795, 481540, 925040, 473060, 476701, 943444, 485803, 481301, 916963, 494938, 473390, 327981, 482434, 486129, 476836, 486781, 926363, 493112, 482098, 478147, 951892, 913770, 323774, 474214, 486807,
935650, 478636, 890053, 489028, 480825, 927520, 471019, 931400, 489219, 907577, 341221, 951549, 939299, 907815, 475964, 491201, 493991, 922338, 943043, 314946, 487890, 470318, 489123, 471492, 892021,
479740, 905549, 478905, 943509, 332020, 497170, 902931, 942850, 887343, 947274, 497078, 914717, 912693, 948105, 949608, 326211, 929492, 926315, 933030, 331409, 933489, 928230, 930639, 944602, 495477,
926873, 923596, 929696, 478579, 350885, 918814, 947850, 491976, 935111, 925746, 487432, 487412, 939363, 950363, 941337, 924579, 916546, 494873, 477407, 311756, 354000, 896836, 482023, 478672, 933783,
477265, 493632, 914229, 472587, 945414, 495771, 482629, 478178, 943269, 905424, 942188, 479421, 483061, 932420, 470069, 486467, 488148, 481586, 896073, 484384, 931371, 888198, 476937, 486180, 910212,
951352, 494414, 478149, 488346, 483112, 492266, 911072, 919369, 353299, 471699, 921182, 496339, 483513, 893806, 931117, 495353, 947437, 933494, 924835, 893810, 943595, 917658, 488617, 485480, 489150,
490280, 472376, 484610, 475799, 487152, 923366, 938367, 313265, 473452, 918927, 935051, 942977, 314370, 890803, 919640, 935722, 916345, 926656, 908566, 475841, 946853, 319309, 942413, 484006, 323127,
342182, 945228, 476602, 328224, 496387, 948291, 327610, 479232, 910962, 476654, 929107, 315791, 492421, 483781, 321593, 470923, 935477, 495000, 943664, 474922, 495113, 485127, 312807, 485189, 949597,
905065, 474041, 476608, 923309, 478601, 470332, 483451, 478940, 330513, 484508, 323966, 479085, 932709, 924698, 946898, 474535, 901619, 473234, 493847, 471880, 474010, 914841, 942134, 931277, 947496,
931870, 494030, 893903, 936257, 487080, 478943, 474348, 931610, 472407, 908003, 888153, 484750, 476896, 486240, 938078, 906268, 924226, 920595, 921577, 491849, 483725, 926029, 482146, 475503, 487481,
921997, 935661, 485645, 492861, 482865, 920544, 311450, 919454, 352555, 945292, 475030, 490290, 926523, 890243, 942315, 358463, 489287, 922633, 921939, 488377, 486525, 934938, 473453, 919419, 471177,
889064, 479135, 925842, 936134, 474334, 475522, 901488, 927966, 928800, 359610, 339396, 330505, 944520, 936937, 944809, 478626, 935652, 490234, 495317, 936841, 492203, 947914, 913561, 359313, 935564,
919961, 489199, 322718, 941374, 950647, 930945, 905660, 329501, 486155, 331156, 477561, 906841, 492279, 933662, 324226, 481909, 474659, 494436, 497269, 921743, 495825, 345529, 485694, 495632, 888860,
947636, 907025, 495433, 312165, 477942, 890575, 921778, 493907, 944028, 474447, 475152, 488497, 887451, 488030, 951452, 471532, 937551, 924531, 479052, 947127, 923698, 475292, 948088, 479938, 951976,
489823, 913041, 473316, 948747, 477093, 474990, 483592, 951529, 933971, 942089, 945049, 895903, 934192, 930270, 921443, 482952, 484481, 475816, 923403, 925208, 497005, 948510, 939326, 890387, 332565,
474419, 916898, 332990, 936699, 481245, 906449, 939568, 346509, 473674, 322576, 485038, 887947, 921044, 496370, 496973, 484511, 937042, 928493, 947157, 472062, 899675, 480644, 476620, 488286, 944125,
474123, 494865, 944813, 472616, 487826, 471493, 916117, 900434, 929751, 359609, 484688, 945600, 913533, 478575, 496665, 488600, 484837, 470417, 491946, 490463, 343365, 492529, 341583, 341316, 926219,
480416, 927099, 495344, 489196, 949029, 937312, 475908, 481183, 326432, 900228, 925706, 343503, 943103, 479270, 936247, 938116, 935609, 495787, 936976, 912828, 920607, 331771, 477347, 891140, 935175,
474873, 887549, 473883, 486618, 316611, 895283, 488524, 939849, 939090, 483806, 317848, 908221, 906116, 346172, 943986, 484963, 906113, 494280, 486216, 474384, 337736, 496428, 330382, 915416, 342721,
472154, 887404, 898513, 946037, 333502, 314235, 484478, 326109, 484148, 919105, 319991, 342290, 495073, 485778, 491654, 919288, 483158, 349873, 476622, 482876, 478652, 477193, 484653, 949002, 903298,
488496, 935743, 491257, 486048, 482558, 897421, 333364, 333664, 935928, 919690, 473588, 477791, 487377, 486818, 347851, 892416, 471250, 480667, 314913, 480960, 474163, 486380, 947287, 477271, 909816,
479642, 329677, 476549, 941170, 942489, 491168, 479029, 477481, 494689, 893466, 898237, 324763, 481398, 486597, 495796, 894058, 893345, 904398, 495726, 476998, 944805, 318190, 484163, 313480, 338115,
908362, 471394, 923494, 908890, 488229, 934443, 906489, 337011, 482456, 936694, 348528, 942209, 913528, 473178, 950455, 471789, 904095, 491582, 921416, 914147, 481998, 934828, 488330, 486815, 333785,
325141, 317449, 479487, 486976, 495559, 490494, 481616, 471442, 923264, 919779, 487861, 485723, 927169, 481718, 485310, 938546, 896439, 491188, 487947, 475570, 934403, 938905, 496585, 493278, 905572,
320178, 903320, 908424, 942211, 932548, 489106, 891234, 480044, 935100, 493487, 481288, 490500, 939617, 925049, 477464, 489948, 939890, 925225, 352044, 330253, 476250, 495754, 908653, 483703, 903999,
495414, 476009, 483040, 936986, 490600, 496780, 945757, 922025, 945829, 495562, 490180, 916353, 346572, 906425, 481532, 488854, 908158, 323720, 478533, 486762, 904991, 476162, 472490, 929797, 952497,
486315, 946984, 497291, 942832, 474441, 914000, 487896, 891791, 476028, 494853, 479519, 478029, 900464, 933903, 471781, 336994, 943368, 887823, 922931, 922068, 928617, 951944, 492309, 348185, 473869,
920743, 475917, 910727, 483110, 484122, 947934, 949254, 946852, 487562, 924606, 919872, 494864, 488039, 952001, 315930, 356742, 951385, 493425, 928580, 930378, 489258, 314367, 477467, 485985, 494488,
479281, 480439, 472188, 937006, 917466, 895136, 322461, 478062, 486043, 318490, 932977, 492039, 943413, 321011, 950977, 483907, 471753, 472400, 486026, 898329, 329577, 478500, 495709, 488373, 474973,
952620, 343192, 358315, 342720, 907312, 315081, 486614, 927353, 318682, 475704, 890612, 315325, 925630, 496923, 936340, 947587, 944477, 932067, 472513, 893193, 473282, 333928, 929443, 889524, 313803,
497236, 472432, 470229, 951227, 487234, 940575, 479028, 488124, 949684, 490593, 488581, 937663, 350906, 471533, 470644, 894054, 941059, 333222, 931296, 493050, 928277, 924940, 471904, 888459, 897094,
486082, 355742, 488580, 898522, 482291, 483007, 948090, 890556, 327775, 945046, 480558, 477590, 933461, 496835, 488714, 930784, 490343, 937018, 488055, 481949, 949673, 474213, 491099, 911863, 942023,
494137, 477146, 493327, 477785, 470876, 488151, 944068, 919411, 901845, 488920, 891284, 482453, 488289, 312479, 891476, 925710, 491156, 354999, 489350, 932856, 944463, 932396, 471868, 943267, 476131,
906028, 937398, 475759, 472010, 484442, 935775, 496001, 483469, 925597, 478355, 347221, 328581, 319696, 494567, 496633, 893724, 483095, 479514, 942279, 331225, 923117, 946772, 900325, 894366, 926401,
334826, 945273, 948568, 905449, 476749, 478311, 475559, 903390, 894293, 922759, 479865, 944575, 496029, 485532, 496082, 489110, 316696, 900387, 354580, 485440, 951000, 948530, 323380, 938084, 495827,
921882, 480676, 927464, 485463, 923038, 905436, 470503, 491144, 343566, 487556, 493022, 910152, 913534, 472492, 483730, 324761, 492021, 352843, 326467, 487281, 342855, 899144, 919203, 474471, 934151,
478892, 908717, 328880, 939738, 486543, 899850, 473897, 493621, 317350, 327611, 930661, 940470, 476840, 495040, 913433, 351831, 330831, 336158, 493070, 475434, 338279, 472699, 314476, 913771, 922138,
490042, 319804, 914899, 890655, 479893, 899355, 493236, 937215, 481870, 477022, 892834, 899970, 905719, 923104, 940846, 924936, 471698, 912232, 492250, 355638, 915927, 336460, 494807, 918933, 930033,
931869, 324236, 479540, 915379, 492149, 478870, 486104, 942497, 945327, 482870, 496336, 485593, 946655, 921335, 944727, 474748, 471368, 950897, 939933, 489230, 328837, 951747, 482294, 496581, 479983,
889429, 487187, 931454, 485337, 480740, 477854, 487210, 473458, 898573, 925684, 485279, 952388, 899891, 325171, 312278, 929717, 936395, 931380, 915048, 476141, 949359, 488615, 938238, 901977, 899647,
475526, 337811, 485210, 922695, 487955, 935736, 474975, 927934, 472923, 490265, 927854, 337546, 485298, 947373, 906110, 355987, 471474, 887452, 915194, 897340, 470549, 947327, 484766, 317476, 906128,
493215, 495755, 939882, 950830, 324798, 932978, 487610, 479485, 895676, 311956, 946143, 484486, 479673, 944105, 491431, 926817, 930800, 926538, 478521, 478997, 473256, 319544, 490512, 470145, 894086,
484315, 912865, 480350, 344375, 922544, 480556, 901031, 935641, 917240, 923290, 927355, 939095, 496372, 944406, 473140, 481911, 900623, 925053, 473391, 905073, 495066, 898988, 484812, 320149, 472365,
909330, 348307, 483182, 887665, 487178, 489971, 481500, 357682, 942684, 473251, 489410, 926022, 945397, 312036, 473241, 480904, 910808, 479629, 328011, 481141, 916613, 491939, 333720, 496989, 476564,
922550, 928422, 490118, 928959, 931769, 891475, 923621, 483895, 489045, 951411, 932741, 890114, 483894, 478454, 486435, 933813, 332886, 496816, 481488, 927295, 484143, 474074, 923008, 892614, 887884,
492590, 895204, 489850, 931283, 470349, 937708, 944766, 939799, 495644, 324630, 479327, 932496, 489058, 891774, 340760, 491714, 932498, 888758, 494438, 910431, 923952, 921093, 474053, 919830, 925780,
482376, 952299, 935391, 486423, 945240, 915611, 494670, 918637, 922961, 918304, 926719, 477722, 471472, 494054, 887948, 491921, 942013, 904746, 923270, 331046, 901646, 906637, 494824, 471202, 888976,
929616, 930992, 350459, 932450, 486181, 936378, 339887, 342053, 497182, 482048, 359063, 355089, 940107, 943349, 322358, 492324, 351768, 477377, 934180, 355547, 486504, 497208, 895493, 900749, 921083,
483465, 478978, 947570, 925510, 480792, 908458, 946627, 495816, 329707, 929853, 359014, 491000, 474453, 493775, 318329, 952179, 921868, 359133, 483963, 923318, 489145, 933639, 490399, 343134, 948334,
949355, 347223, 914902, 477523, 339039, 926432, 488355, 946011, 947807, 484388, 944040, 910662, 899949, 477051, 495799, 346068, 902409, 901971, 315776, 491085, 484253, 920442, 929464, 350428, 923796,
481449, 935944, 487859, 930849, 472901, 317378, 483964, 931954, 889840, 938584, 931100, 319549, 490026, 934782, 480966, 495746, 483871, 898078, 355494, 929143, 496564, 945244, 359163, 942465, 928097,
355656, 919473, 473465, 895964, 946477, 489374, 897766, 337864, 898142, 473785, 471623, 478531, 329112, 932794, 479130, 480552, 887987, 486298, 888921, 479695, 940809, 887400, 938326, 489716, 921192,
494546, 472066, 945747, 948446, 944375, 890570, 930646, 930549, 935657, 936477, 922501, 494927, 937007, 488257, 473845, 317880, 490873, 487167, 485256, 487975, 919778, 338203, 493377, 495662, 946882,
474968, 913983, 939324, 484630, 496108, 471947, 471168, 476194, 477790, 895135, 470453, 931085, 952368, 920119, 479516, 490539, 473172, 476282, 894787, 473442, 919349, 344912, 890014, 312743, 475824,
489474, 330293, 489563, 934808, 941046, 492992, 946896, 943417, 493365, 475028, 479245, 355343, 948552, 325643, 927253, 493171, 342085, 934455, 900847, 907223, 951872, 938052, 916411, 476943, 486197,
493037, 484603, 353606, 924054, 931890, 492879, 496727, 482234, 902239, 477133, 473657, 897649, 311764, 476003, 482735, 484303, 493336, 484093, 321526, 473468, 336489, 485618, 944399, 344996, 328883,
943798, 496919, 948687, 900119, 489910, 490828, 484774, 478145, 483029, 914471, 911906, 479857, 324558, 476454, 483235, 906345, 933364, 479064, 915254, 939865, 939179, 931224, 479967, 495692, 349113,
893513, 325380, 921402, 916244, 947553, 937387, 480394, 337696, 941254, 945271, 311427, 353788, 485608, 915730, 485540, 475010, 920737, 951624, 906244, 945353, 900858, 948675, 942990, 945598, 928695,
495120, 926218, 923386, 357728, 895088, 928829, 321210, 486001, 480528, 891948, 482050, 491843, 915766, 930507, 896890, 934673, 479430, 888307, 489063, 322901, 944499, 908040, 949071, 937945, 496275,
311324, 480799, 343407, 492995, 496290, 931295, 900887, 932290, 937228, 904392, 946012, 481106, 940094, 479577, 489772, 939838, 919783, 471680, 481703, 332040, 479647, 491675, 481045, 918858, 478160,
312521, 487158, 481820, 321769, 343446, 313201, 338391, 935058, 473259, 899875, 476104, 486646, 473323, 482682, 493792, 473542, 471848, 926121, 470558, 930632, 922801, 488887, 950270, 485785, 495004,
473885, 895489, 356517, 330281, 921783, 476898, 897004, 491847, 311479, 486857, 319536, 496641, 934908, 947705, 942683, 947666, 353623, 930617, 473514, 471006, 951089, 931728, 342507, 351629, 481979,
493252, 480870, 947990, 476326, 479651, 940565, 494337, 944626, 485662, 483386, 944501, 482736, 491464, 483707, 479878, 325170, 938480, 476233, 340552, 480812, 908380, 473052, 917969, 322083, 491609,
928483, 891269, 892702, 894498, 487770, 481068, 932662, 908764, 484331, 952269, 487593, 489047, 905056, 486521, 350399, 491116, 944958, 482567, 918215, 900288, 490501, 924813, 474354, 473512, 951535,
917793, 317700, 490447, 483830, 924257, 943233, 938156, 909668, 351756, 480427, 474192, 480491, 947180, 491351, 914489, 942071, 913663, 312565, 488966, 477571, 945321, 900756, 890292, 482160, 359290,
947019, 934447, 935970, 936692, 949484, 942584, 496623, 484746, 937016, 333009, 919230, 474752, 495421, 472749, 489723, 356828, 949334, 929286, 495292, 481556, 944795, 496879, 940570, 899837, 946654,
892980, 342141, 934210, 474543, 937003, 316775, 483106, 491155, 492500, 492459, 476134, 906831, 344960, 945044, 343972, 489657, 941757, 334015, 330120, 894527, 926358, 473232, 924896, 477683, 482401,
937966, 494760, 343891, 928746, 478902, 939406, 946622, 334744, 935494, 490068, 475213, 490126, 915302, 949992, 475944, 939178, 929421, 318010, 928139, 951157, 899919, 930681, 493921, 942420, 907494,
948107, 475801, 922420, 479765, 493844, 930408, 477648, 907099, 485079, 891276, 494732, 927384, 487217, 934970, 487163, 493104, 485272, 481400, 950116, 897825, 932171, 477926, 922876, 482270, 473918,
486951, 939472, 355832, 919092, 475527, 475803, 947282, 946484, 936275, 494258, 913593, 494421, 941044, 486655, 939938, 491032, 940294, 496680, 493831, 933308, 338204, 483200, 477850, 915085, 474409,
945486, 471253, 905088, 481413, 939260, 900450, 916055, 349657, 946328, 952332, 486570, 470101, 920957, 483263, 474470, 496051, 938234, 470330, 942853, 938101, 891006, 476933, 910443, 481569, 318028,
482494, 313993, 910061, 483187, 316308, 473675, 891001, 475524, 483135, 920933, 327291, 473277, 317222, 931984, 474050, 950476, 952033, 931244, 938548, 322682, 891733, 903917, 898158, 338550, 483843,
480012, 333411, 933994, 490704, 327146, 491093, 495229, 948429, 903441, 317083, 495023, 950090, 479964, 941862, 494615, 484186, 483175, 473387, 922976, 937575, 324164, 320449, 495747, 929227, 338589,
897457, 488782, 491573, 938769, 323393, 471612, 952029, 486589, 338548, 318360, 494911, 495207, 314259, 489036, 929135, 482241, 474435, 936592, 930709, 311738, 490262, 948335, 484797, 317949, 895347,
906046, 934182, 933858, 495620, 470098, 471734, 474342, 944393, 496846, 888858, 938167, 470539, 931939, 483605, 950815, 486933, 497391, 327563, 930518, 472226, 473473, 472102, 922978, 489778, 474228,
918319, 913701, 487999, 952238, 314969, 892759, 921902, 941326, 945326, 486117, 887503, 486583, 887331, 496596, 319187, 924762, 480911, 480310, 480926, 351250, 478622, 946262, 926144, 927187, 318837,
496513, 912645, 483470, 487989, 481671, 494323, 489837, 492258, 494895, 931226, 932569, 494796, 342350, 947302, 491041, 922251, 932085, 349225, 920938, 345481, 951414, 934712, 934205, 491662, 492278,
490689, 323059, 943625, 473263, 925439, 490777, 931408, 898422, 492949, 479567, 354330, 923687, 935287, 483189, 928378, 472522, 484854, 940303, 920142, 933819, 942514, 927949, 929425, 336359, 488014,
937466, 943663, 357124, 476439, 478714, 475432, 490671, 321055, 490462, 494586, 492240, 914157, 937995, 343965, 314765, 479500, 928482, 332687, 480866, 949390, 926477, 926734, 478675, 939822, 496763,
935358, 492777, 347932, 925371, 937192, 940537, 900581, 488850, 356864, 495401, 947443, 482309, 312123, 930544, 910480, 927902, 952521, 919431, 918918, 920198, 471861, 486343, 900885, 952453, 490626,
471266, 949937, 477808, 948218, 482837, 932570, 470476, 496464, 481669, 491730, 359469, 324764, 488460, 352228, 496828, 477486, 932460, 939919, 471133, 474415, 470920, 489185, 948914, 325169, 898505,
915616, 920308, 493213, 484947, 923035, 314948, 322437, 942443, 341806, 925518, 490968, 474946, 915098, 930309, 480909, 918357, 887679, 489928, 478632, 487128, 927106, 923945, 484214

Regulon: 481796 targets
